A KEGG organism pathway
Organism: Pseudomonas qingdaonensis (Prokaryotes > Bacteria > other Gammaproteobacteria > Pseudomonas)
The steps and any description are KEGG's general ones. This genome's genes are matched to them by orthology.
Only part of this genome's gene assignments is listed here.

[Reaction sequence 1]
Step 1: D-Erythrose 4-phosphate <=> 4-Phospho-D-erythronate. D-Erythrose 4-phosphate + NAD+ + H2O <=> 4-Phospho-D-erythronate + NADH + H+ (R01825, EC 1.2.1.72). Catalysed by D-erythrose 4-phosphate dehydrogenase: epd (KH389_02105).
Step 2: 4-Phospho-D-erythronate <=> 2-Oxo-3-hydroxy-4-phosphobutanoate. 4-Phospho-D-erythronate + NAD+ <=> 2-Oxo-3-hydroxy-4-phosphobutanoate + NADH + H+ (R04210, EC 1.1.1.290). Catalysed by erythronate-4-phosphate dehydrogenase: pdxB (KH389_18670).
Step 3: 2-Oxo-3-hydroxy-4-phosphobutanoate <=> O-Phospho-4-hydroxy-L-threonine. O-Phospho-4-hydroxy-L-threonine + 2-Oxoglutarate <=> 2-Oxo-3-hydroxy-4-phosphobutanoate + L-Glutamate (R05085, EC 2.6.1.52). Catalysed by phosphoserine aminotransferase: serC (KH389_19875).
Step 4: O-Phospho-4-hydroxy-L-threonine => 2-Amino-3-oxo-4-phosphonooxybutyrate. O-Phospho-4-hydroxy-L-threonine + NAD+ <=> 2-Amino-3-oxo-4-phosphonooxybutyrate + NADH + H+ (R05681, EC 1.1.1.262). Catalysed by 4-hydroxythreonine-4-phosphate dehydrogenase: pdxA (KH389_24600).
Step 5: 2-Amino-3-oxo-4-phosphonooxybutyrate => 3-Amino-2-oxopropyl phosphate. 2-Amino-3-oxo-4-phosphonooxybutyrate <=> 3-Amino-2-oxopropyl phosphate + CO2 (R07406, EC 1.1.1.262). Catalysed by 4-hydroxythreonine-4-phosphate dehydrogenase: pdxA.
Step 6: 3-Amino-2-oxopropyl phosphate => Pyridoxine phosphate. 3-Amino-2-oxopropyl phosphate + 1-Deoxy-D-xylulose 5-phosphate <=> Pyridoxine phosphate + Orthophosphate + 2 H2O (R05838, EC 2.6.99.2). Catalysed by pyridoxine 5-phosphate synthase: pdxJ (KH389_21215).
Step 7: Pyridoxine phosphate => Pyridoxal phosphate. Pyridoxine phosphate + Oxygen <=> Hydrogen peroxide + Pyridoxal phosphate (R00278, EC 1.4.3.5). Catalysed by pyridoxamine 5'-phosphate oxidase: pdxH (KH389_20755).

[Further reactions]
O-Phospho-4-hydroxy-L-threonine => 4-Hydroxy-L-threonine. O-Phospho-4-hydroxy-L-threonine + H2O <=> 4-Hydroxy-L-threonine + Orthophosphate (R05086, EC 4.2.3.1). Catalysed by threonine synthase: KH389_05625.
Pyridoxal => Pyridoxal phosphate. ATP + Pyridoxal <=> ADP + Pyridoxal phosphate (R00174, EC 2.7.1.35). Catalysed by pyridoxine kinase: pdxY (KH389_26925).
Pyridoxine <=> Pyridoxal. Pyridoxine + Oxygen <=> Pyridoxal + Hydrogen peroxide (R01711, EC 1.4.3.5). Catalysed by pyridoxamine 5'-phosphate oxidase: pdxH.
Pyridoxine => Pyridoxine phosphate. ATP + Pyridoxine <=> ADP + Pyridoxine phosphate (R01909, EC 2.7.1.35). Catalysed by pyridoxine kinase: pdxY.
Pyridoxamine phosphate => Pyridoxal phosphate. Pyridoxamine phosphate + H2O + Oxygen <=> Pyridoxal phosphate + Ammonia + Hydrogen peroxide (R00277, EC 1.4.3.5). Catalysed by pyridoxamine 5'-phosphate oxidase: pdxH.
Pyridoxamine <=> Pyridoxal. Pyridoxamine + H2O + Oxygen <=> Pyridoxal + Ammonia + Hydrogen peroxide (R01710, EC 1.4.3.5). Catalysed by pyridoxamine 5'-phosphate oxidase: pdxH.
Pyridoxamine => Pyridoxamine phosphate. ATP + Pyridoxamine <=> ADP + Pyridoxamine phosphate (R02493, EC 2.7.1.35). Catalysed by pyridoxine kinase: pdxY.

This pathway is Vitamin B6 metabolism - Pseudomonas qingdaonensis.
KEGG pathway pqi00750
Class: Metabolism > Metabolism of cofactors and vitamins

[Modules complete in this genome]
Pyridoxal phosphate biosynthesis, erythrose-4P => pyridoxal-P (M00124)
